# Bacterial secretion system - Candidatus Nitrosopumilus sediminis
KEGG pathway nir03070
Organism: Candidatus Nitrosopumilus sediminis (Prokaryotes > Archaea > Nitrososphaerota > Nitrosopumilus)
Derived from the reference map by orthology, which does not show that the pathway is active here.
Class: Environmental Information Processing > Membrane transport

## Genes
* NSED_01945: preprotein translocase subunit SecY [K03076]
* NSED_01910: signal recognition particle-docking protein FtsY [K03110]
* NSED_02675: GTP-binding signal recognition particle [K03106; EC 3.6.5.4]
* NSED_04300: sec-independent translocation protein mttA/Hcf106 [K03116]
* NSED_07300: sec-independent translocation protein mttA/Hcf106 [K03116]
* NSED_04305: Sec-independent protein translocase subunit TatC [K03118]
